Organism: Antrodiella citrinella. Proteins placed by automatic annotation (unreviewed entries).

Member: thymidylate synthase (EC 2.1.1.45). Genes: EUX98_g8539 (A0A4S4M604), EUX98_g7009 (A0A4S4MV12)
  dUMP + (6R)-5,10-methylene-5,6,7,8-tetrahydrofolate = 7,8-dihydrofolate + dTMP [RHEA:12104]

Pathway: dTTP biosynthesis (pyrimidine metabolism) in Antrodiella citrinella.
